Base excision repair - Tritonibacter mobilis
KEGG pathway rmb03410
Organism: Tritonibacter mobilis (Prokaryotes > Bacteria > Alphaproteobacteria > Tritonibacter)
Projected from a reference pathway through KEGG orthologs, so not all of it need apply to this organism.
Class: Genetic Information Processing > Replication and repair

Genes:
K529_011710: endonuclease III [K10773; EC 3.2.2.-, 4.2.99.18]
K529_007685: uracil-DNA glycosylase [K03648; EC 3.2.2.27]
K529_012805: A/G-specific adenine glycosylase [K03575; EC 3.2.2.31]
K529_015415: DNA-formamidopyrimidine glycosylase [K10563; EC 3.2.2.23, 4.2.99.18]
K529_007590: 3-methyladenine DNA glycosylase [K01247; EC 3.2.2.21]
K529_004485: 3-methyladenine DNA glycosylase [K01246; EC 3.2.2.20]
K529_017520: hypothetical protein [K21929; EC 3.2.2.27]
K529_020445: uracil-DNA glycosylase [K21929; EC 3.2.2.27]
K529_000320: exodeoxyribonuclease III [K01142; EC 3.1.11.2]
K529_008915: exodeoxyribonuclease III [K01142; EC 3.1.11.2]
K529_013540: DNA polymerase I [K02335; EC 2.7.7.7]
K529_003050: single-stranded-DNA-specific exonuclease RecJ [K07462; EC 3.1.-.-]
K529_006580: DNA ligase (NAD(+)) LigA [K01972; EC 6.5.1.2]
